Organism: Saccharomyces cerevisiae

Inferred computationally, by protein orthology, from the curated human pathway; names of forms and residue numbers follow that pathway's proteins.

Steps:

Step 1. ABCC2, ABCC3 transport salicylate metabolites out of hepatic cells
Equation: salicylate metabolites [cytosol] + ATP [cytosol] + H2O [cytosol] → Pi [cytosol] + ADP [cytosol] + salicylate metabolites [extracellular region]
Catalyst: ABCC2, ABCC3 [plasma membrane], ABC-type transporter activity
Where:
  salicylate metabolites = any of gentisuric acid, SUA, 2,3-dihydroxybenzoate, 2,5-dihydroxybenzoate, SAAG, SAPG
  SUA = salicyluric acid
  SAAG = salicylic acyl beta-D-glucuronide (1-)
  SAPG = 1-salicylate O-glucuronide(1-)
  ABCC2, ABCC3 = any of Homologues of ABCC2, ABCC3 (YCF1)
  Homologues of ABCC2 = any of ABCC2 (BPT1), ABCC2 (YCF1)
References, PMID: 10220572, 11581266

Members (2): BPT1, YCF1

Pathway: Aspirin ADME
Reactome R-SCE-9749641; GO: xenobiotic metabolic process (GO:0006805)

Parent pathway: Drug ADME

References, PMID: 1980, 602882, 4823623, 9210194, 3888490, 1673839, 4208101, 22674043